Organism: Streptomyces buecherae. Proteins placed by automatic annotation (unreviewed entries).

Member: purine-nucleoside phosphorylase (EC 2.4.2.1). Genes: HUT08_23075 (A0A7H8NC36)
  a purine D-ribonucleoside + phosphate = a purine nucleobase + alpha-D-ribose 1-phosphate [RHEA:19805]
Member: purine-nucleoside phosphorylase (EC 2.4.2.1). Genes: HUT08_13075 (A0A7H8NIU5)
  a purine 2'-deoxy-D-ribonucleoside + phosphate = a purine nucleobase + 2-deoxy-alpha-D-ribose 1-phosphate [RHEA:36431]

Pathway: purine nucleoside salvage (purine metabolism) in Streptomyces buecherae.
